MapMan bin: Vesicle trafficking > post-Golgi trafficking > vesicle tethering > GARP/EARP complexes > GARP-specific component VPS54
Species: Beta vulgaris
Database: MapMan bin assignment (PLAZA 5.0)
Identifier: 22.3.4.8.4
Parent bin: Vesicle trafficking > post-Golgi trafficking > vesicle tethering > GARP/EARP complexes

Genes assigned to this bin (1):
- EL10Ac3g05104
